676714660 targets
Sisymbrium irio, PlantRegMap

Method: promoter scan with the factor's binding motif, no further support

Genes with the motif in their promoter (2439):
676695156, 676695272, 676695332, 676695334, 676695380, 676695422, 676695440, 676695442, 676695520, 676695612, 676695614, 676695664, 676695666, 676695672, 676695866, 676695888, 676696038, 676696046, 676696078, 676696122, 676696210, 676696302, 676696430, 676696506, 676696534,
676696538, 676696576, 676696622, 676696636, 676696762, 676696914, 676697012, 676697020, 676697094, 676697102, 676697124, 676697224, 676697232, 676697236, 676697290, 676697326, 676697424, 676697512, 676697534, 676697598, 676697616, 676697680, 676697774, 676697816, 676697822,
676697862, 676697864, 676697888, 676697890, 676697942, 676697948, 676698024, 676698026, 676698078, 676698136, 676698192, 676698234, 676698314, 676698340, 676698454, 676698792, 676698822, 676698850, 676698920, 676698928, 676698954, 676698982, 676698992, 676699010, 676699014,
676699058, 676699116, 676699160, 676699220, 676699232, 676699316, 676699322, 676699534, 676699542, 676699614, 676699616, 676699784, 676699868, 676699880, 676699922, 676700012, 676700072, 676700180, 676700234, 676700242, 676700246, 676700294, 676700396, 676700428, 676700436,
676700468, 676700504, 676700530, 676700552, 676700622, 676700650, 676700660, 676700708, 676700762, 676700778, 676700784, 676700852, 676700864, 676700926, 676700954, 676700972, 676700982, 676701000, 676701134, 676701154, 676701208, 676701224, 676701234, 676701266, 676701348,
676701446, 676701498, 676701520, 676701542, 676701548, 676701606, 676701716, 676701736, 676701748, 676701778, 676701814, 676701860, 676701914, 676701954, 676702036, 676702066, 676702122, 676702150, 676702178, 676702200, 676702240, 676702250, 676702272, 676702274, 676702278,
676702302, 676702326, 676702344, 676702458, 676702500, 676702514, 676702532, 676702642, 676702736, 676702814, 676702834, 676702884, 676702906, 676702928, 676703044, 676703054, 676703058, 676703060, 676703080, 676703126, 676703148, 676703200, 676703246, 676703312, 676703314,
676703336, 676703346, 676703396, 676703490, 676703502, 676703516, 676703542, 676703580, 676703590, 676703708, 676703740, 676703810, 676703814, 676703816, 676703898, 676703902, 676703930, 676703976, 676704132, 676704224, 676704262, 676704286, 676704330, 676704364, 676704456,
676704508, 676704516, 676704584, 676704646, 676704652, 676704656, 676704664, 676704728, 676704780, 676704824, 676704838, 676704840, 676704842, 676704868, 676704882, 676704948, 676704954, 676704960, 676704978, 676705036, 676705046, 676705062, 676705102, 676705246, 676705258,
676705332, 676705334, 676705382, 676705520, 676705526, 676705534, 676705546, 676705594, 676705600, 676705652, 676705672, 676705684, 676705758, 676705796, 676705900, 676705904, 676705918, 676705946, 676705990, 676706024, 676706048, 676706052, 676706054, 676706074, 676706084,
676706140, 676706158, 676706166, 676706378, 676706384, 676706400, 676706422, 676706434, 676706436, 676706438, 676706450, 676706456, 676706510, 676706532, 676706578, 676706582, 676706606, 676706610, 676706624, 676706642, 676706722, 676706750, 676706770, 676706776, 676706802,
676706844, 676706846, 676706872, 676706882, 676706928, 676706950, 676707000, 676707034, 676707052, 676707062, 676707074, 676707086, 676707116, 676707128, 676707146, 676707216, 676707230, 676707244, 676707266, 676707278, 676707306, 676707316, 676707346, 676707358, 676707364,
676707408, 676707416, 676707484, 676707512, 676707514, 676707524, 676707526, 676707538, 676707544, 676707642, 676707656, 676707668, 676707696, 676707728, 676707740, 676707848, 676707862, 676707918, 676707924, 676707958, 676707978, 676708010, 676708060, 676708064, 676708100,
676708154, 676708168, 676708200, 676708202, 676708206, 676708212, 676708270, 676708306, 676708348, 676708350, 676708368, 676708412, 676708436, 676708454, 676708614, 676708636, 676708648, 676708730, 676708780, 676708818, 676708844, 676708854, 676708924, 676708928, 676709008,
676709024, 676709146, 676709176, 676709182, 676709204, 676709268, 676709308, 676709316, 676709330, 676709362, 676709386, 676709446, 676709554, 676709608, 676709646, 676709652, 676709666, 676709678, 676709692, 676709718, 676709758, 676709760, 676709778, 676709836, 676709902,
676709994, 676710016, 676710020, 676710022, 676710054, 676710068, 676710072, 676710082, 676710098, 676710170, 676710216, 676710262, 676710316, 676710322, 676710338, 676710370, 676710430, 676710514, 676710666, 676710764, 676710774, 676710850, 676710876, 676710932, 676711022,
676711160, 676711166, 676711252, 676711328, 676711350, 676711382, 676711432, 676711452, 676711480, 676711502, 676711510, 676711564, 676711572, 676711588, 676711634, 676711640, 676711688, 676711760, 676711764, 676711806, 676711822, 676711834, 676711948, 676711972, 676712044,
676712050, 676712102, 676712180, 676712208, 676712238, 676712250, 676712270, 676712288, 676712312, 676712410, 676712414, 676712660, 676712722, 676712742, 676712784, 676712792, 676712836, 676712908, 676713026, 676713030, 676713064, 676713074, 676713098, 676713100, 676713128,
676713324, 676713376, 676713380, 676713382, 676713414, 676713428, 676713460, 676713544, 676713546, 676713626, 676713664, 676713674, 676713702, 676713724, 676713746, 676713802, 676713850, 676713858, 676713932, 676713952, 676714038, 676714072, 676714082, 676714160, 676714178,
676714222, 676714262, 676714290, 676714318, 676714354, 676714416, 676714434, 676714496, 676714582, 676714600, 676714662, 676714666, 676714668, 676714672, 676714674, 676714718, 676714772, 676714774, 676714790, 676714940, 676714944, 676715066, 676715114, 676715122, 676715124,
676715126, 676715134, 676715156, 676715168, 676715216, 676715340, 676715350, 676715406, 676715446, 676715518, 676715538, 676715740, 676715780, 676715790, 676715894, 676715940, 676716030, 676716058, 676716070, 676716086, 676716168, 676716204, 676716230, 676716274, 676716332,
676716366, 676716416, 676716454, 676716466, 676716478, 676716488, 676716494, 676716498, 676716534, 676716616, 676716618, 676716856, 676716928, 676716940, 676716958, 676717036, 676717050, 676717178, 676717232, 676717258, 676717268, 676717276, 676717278, 676717302, 676717324,
676717336, 676717372, 676717550, 676717570, 676717692, 676717808, 676717828, 676717858, 676717908, 676718060, 676718112, 676718134, 676718168, 676718212, 676718242, 676718264, 676718288, 676718308, 676718310, 676718340, 676718476, 676718498, 676718570, 676718576, 676718692,
676718746, 676718792, 676718796, 676718870, 676718880, 676718932, 676718950, 676718960, 676718964, 676718988, 676719016, 676719108, 676719260, 676719262, 676719290, 676719298, 676719340, 676719364, 676719380, 676719420, 676719430, 676719454, 676719486, 676719510, 676719530,
676719562, 676719566, 676719578, 676719608, 676719678, 676719684, 676719700, 676719740, 676719742, 676719772, 676719812, 676719870, 676719880, 676719902, 676719916, 676719918, 676720014, 676720020, 676720128, 676720136, 676720156, 676720160, 676720168, 676720222, 676720224,
676720234, 676720302, 676720308, 676720312, 676720320, 676720332, 676720364, 676720376, 676720380, 676720418, 676720422, 676720428, 676720430, 676720484, 676720498, 676720526, 676720622, 676720660, 676720756, 676720758, 676720774, 676720872, 676720900, 676720914, 676720930,
676720958, 676721018, 676721040, 676721064, 676721080, 676721120, 676721216, 676721324, 676721352, 676721356, 676721358, 676721450, 676721454, 676721514, 676721522, 676721526, 676721542, 676721556, 676721560, 676721660, 676721662, 676721692, 676721700, 676721706, 676721752,
676721754, 676721778, 676721918, 676721972, 676722022, 676722116, 676722140, 676722148, 676722282, 676722300, 676722372, 676722558, 676722650, 676722652, 676722668, 676722766, 676722780, 676722866, 676722872, 676722910, 676722962, 676723016, 676723034, 676723136, 676723336,
676723370, 676723374, 676723388, 676723394, 676723400, 676723410, 676723456, 676723466, 676723530, 676723542, 676723552, 676723574, 676723576, 676723628, 676723650, 676723798, 676723866, 676723974, 676724010, 676724068, 676724076, 676724094, 676724128, 676724158, 676724232,
676724260, 676724290, 676724298, 676724346, 676724408, 676724420, 676724478, 676724554, 676724560, 676724658, 676724700, 676724712, 676724714, 676724792, 676724814, 676724828, 676724846, 676724862, 676724876, 676724880, 676725032, 676725038, 676725062, 676725068, 676725192,
676725202, 676725216, 676725224, 676725238, 676725280, 676725282, 676725304, 676725380, 676725426, 676725478, 676725500, 676725624, 676725640, 676725688, 676725694, 676725726, 676725826, 676725934, 676726048, 676726074, 676726098, 676726118, 676726166, 676726190, 676726206,
676726264, 676726302, 676726336, 676726344, 676726392, 676726420, 676726422, 676726432, 676726436, 676726448, 676726462, 676726500, 676726642, 676726652, 676726690, 676726760, 676726790, 676726796, 676726800, 676726908, 676726994, 676727010, 676727084, 676727090, 676727148,
676727170, 676727214, 676727286, 676727312, 676727336, 676727464, 676727640, 676727754, 676727770, 676728008, 676728012, 676728118, 676728208, 676728248, 676728308, 676728352, 676728360, 676728422, 676728430, 676728462, 676728474, 676728482, 676728572, 676728582, 676728612,
676728616, 676728632, 676728682, 676728812, 676728852, 676728926, 676728998, 676729020, 676729024, 676729038, 676729060, 676729134, 676729154, 676729202, 676729210, 676729248, 676729250, 676729294, 676729310, 676729394, 676729396, 676729406, 676729442, 676729464, 676729584,
676729736, 676729756, 676729910, 676729916, 676729954, 676729970, 676730016, 676730056, 676730134, 676730144, 676730150, 676730198, 676730246, 676730288, 676730302, 676730328, 676730332, 676730390, 676730438, 676730484, 676730486, 676730516, 676730572, 676730602, 676730696,
676730698, 676730700, 676730732, 676730754, 676730760, 676730796, 676730836, 676730838, 676730856, 676730874, 676730880, 676730946, 676730960, 676730978, 676730998, 676731052, 676731054, 676731058, 676731076, 676731084, 676731110, 676731162, 676731164, 676731276, 676731326,
676731332, 676731516, 676731520, 676731526, 676731540, 676731574, 676731578, 676731582, 676731658, 676731720, 676731866, 676731942, 676731976, 676731982, 676732112, 676732130, 676732162, 676732166, 676732214, 676732234, 676732348, 676732406, 676732412, 676732572, 676732642,
676732676, 676732690, 676732706, 676732730, 676732816, 676732826, 676732908, 676732914, 676733066, 676733086, 676733138, 676733524, 676733528, 676733582, 676733774, 676733788, 676733842, 676733862, 676733910, 676733928, 676733974, 676733984, 676734000, 676734016, 676734066,
676734116, 676734148, 676734200, 676734246, 676734314, 676734330, 676734354, 676734458, 676734460, 676734468, 676734596, 676734602, 676734678, 676734686, 676734774, 676734842, 676734878, 676734932, 676735010, 676735068, 676735070, 676735088, 676735168, 676735232, 676735262,
676735284, 676735288, 676735302, 676735342, 676735356, 676735380, 676735446, 676735454, 676735490, 676735506, 676735510, 676735546, 676735594, 676735612, 676735650, 676735720, 676735724, 676735734, 676735762, 676735768, 676735784, 676735824, 676735840, 676735866, 676735872,
676736090, 676736134, 676736144, 676736146, 676736296, 676736440, 676736530, 676736636, 676736666, 676736702, 676736706, 676736718, 676736752, 676736764, 676736806, 676736866, 676736888, 676736898, 676736982, 676736990, 676737016, 676737018, 676737054, 676737078, 676737096,
676737104, 676737178, 676737206, 676737272, 676737296, 676737352, 676737442, 676737462, 676737486, 676737496, 676737520, 676737584, 676737630, 676737646, 676737700, 676737802, 676737842, 676737850, 676737868, 676737906, 676737930, 676737972, 676738062, 676738064, 676738080,
676738088, 676738100, 676738188, 676738320, 676738354, 676738396, 676738480, 676738502, 676738514, 676738532, 676738606, 676738720, 676738760, 676738836, 676738866, 676738888, 676738906, 676738974, 676738978, 676738982, 676738984, 676739008, 676739014, 676739044, 676739102,
676739138, 676739176, 676739178, 676739182, 676739190, 676739236, 676739248, 676739326, 676739338, 676739386, 676739420, 676739458, 676739502, 676739550, 676739556, 676739574, 676739626, 676739648, 676739664, 676739684, 676739704, 676739738, 676739798, 676739808, 676739854,
676739882, 676739884, 676739910, 676739974, 676740032, 676740094, 676740102, 676740118, 676740128, 676740200, 676740234, 676740254, 676740336, 676740358, 676740360, 676740368, 676740392, 676740414, 676740548, 676740586, 676740602, 676740704, 676740706, 676740708, 676740716,
676740726, 676740732, 676740780, 676740784, 676740786, 676740802, 676740820, 676740868, 676740922, 676740932, 676740938, 676740974, 676741032, 676741062, 676741236, 676741368, 676741564, 676741622, 676741670, 676741750, 676741754, 676741834, 676741964, 676741980, 676741990,
676742008, 676742026, 676742030, 676742046, 676742090, 676742162, 676742164, 676742184, 676742260, 676742404, 676742422, 676742424, 676742600, 676742692, 676742748, 676742756, 676742818, 676742820, 676742822, 676742824, 676742862, 676742868, 676742932, 676742934, 676742940,
676742990, 676743012, 676743124, 676743192, 676743202, 676743220, 676743290, 676743452, 676743538, 676743582, 676743596, 676743644, 676743684, 676743756, 676743906, 676743920, 676743938, 676743982, 676744058, 676744136, 676744184, 676744208, 676744258, 676744316, 676744418,
676744426, 676744470, 676744518, 676744538, 676744552, 676744662, 676744678, 676744798, 676744832, 676744946, 676744990, 676745028, 676745036, 676745062, 676745064, 676745092, 676745124, 676745128, 676745130, 676745138, 676745142, 676745144, 676745208, 676745248, 676745270,
676745342, 676745446, 676745478, 676745502, 676745510, 676745512, 676745544, 676745590, 676745648, 676745718, 676745774, 676745776, 676745882, 676745942, 676745944, 676745948, 676746074, 676746118, 676746234, 676746242, 676746256, 676746258, 676746268, 676746356, 676746360,
676746380, 676746382, 676746384, 676746460, 676746480, 676746500, 676746534, 676746538, 676746596, 676746598, 676746628, 676746650, 676746662, 676746678, 676746696, 676746704, 676746772, 676746774, 676746790, 676746818, 676746820, 676746838, 676746854, 676746886, 676746922,
676747008, 676747026, 676747146, 676747344, 676747374, 676747540, 676747554, 676747584, 676747588, 676747612, 676747626, 676747886, 676747906, 676747996, 676748024, 676748106, 676748160, 676748216, 676748476, 676748494, 676748538, 676748616, 676748632, 676748662, 676748668,
676748752, 676748772, 676748790, 676748818, 676748892, 676748898, 676748918, 676748958, 676748960, 676749024, 676749060, 676749066, 676749132, 676749134, 676749158, 676749174, 676749176, 676749180, 676749182, 676749238, 676749406, 676749430, 676749496, 676749546, 676749552,
676749636, 676749646, 676749678, 676749706, 676749708, 676749724, 676749792, 676749794, 676749846, 676749862, 676749934, 676750070, 676750090, 676750110, 676750172, 676750174, 676750184, 676750202, 676750434, 676750626, 676750668, 676750770, 676750806, 676750832, 676750848,
676750850, 676750860, 676750864, 676750866, 676750870, 676750994, 676751032, 676751096, 676751098, 676751106, 676751184, 676751214, 676751294, 676751298, 676751300, 676751386, 676751420, 676751426, 676751428, 676751500, 676751528, 676751544, 676751624, 676751658, 676751660,
676751698, 676751702, 676751818, 676751890, 676751922, 676752044, 676752148, 676752168, 676752256, 676752320, 676752352, 676752390, 676752398, 676752494, 676752530, 676752690, 676752722, 676752734, 676752738, 676752742, 676752754, 676752802, 676752842, 676752858, 676752972,
676752998, 676753000, 676753002, 676753040, 676753056, 676753072, 676753162, 676753164, 676753166, 676753178, 676753228, 676753232, 676753298, 676753320, 676753350, 676753370, 676753532, 676753704, 676753714, 676753746, 676753758, 676753796, 676753824, 676753908, 676753914,
676753920, 676753962, 676753984, 676754128, 676754146, 676754202, 676754268, 676754290, 676754292, 676754308, 676754348, 676754352, 676754354, 676754356, 676754372, 676754396, 676754424, 676754436, 676754468, 676754510, 676754518, 676754562, 676754592, 676754726, 676754742,
676754792, 676754808, 676754864, 676754956, 676755010, 676755092, 676755160, 676755162, 676755218, 676755236, 676755260, 676755312, 676755404, 676755412, 676755420, 676755572, 676755598, 676755668, 676755692, 676755752, 676755760, 676755774, 676755816, 676756104, 676756162,
676756236, 676756268, 676756280, 676756282, 676756326, 676756348, 676756366, 676756400, 676756474, 676756510, 676756536, 676756604, 676756636, 676756662, 676756666, 676756710, 676756732, 676756810, 676756858, 676756938, 676756966, 676756968, 676756986, 676756992, 676757046,
676757066, 676757068, 676757120, 676757136, 676757162, 676757238, 676757242, 676757244, 676757348, 676757380, 676757456, 676757548, 676757564, 676757566, 676757586, 676757598, 676757604, 676757642, 676757688, 676757722, 676757792, 676757802, 676757946, 676757998, 676758012,
676758102, 676758272, 676758290, 676758302, 676758304, 676758334, 676758366, 676758494, 676758496, 676758578, 676758580, 676758612, 676758656, 676758722, 676758732, 676758746, 676758770, 676758774, 676758792, 676758798, 676758822, 676758824, 676758844, 676758892, 676758962,
676759064, 676759070, 676759098, 676759164, 676759172, 676759220, 676759360, 676759384, 676759402, 676759480, 676759486, 676759532, 676759538, 676759554, 676759630, 676759682, 676759798, 676759806, 676759840, 676759962, 676759984, 676759998, 676760000, 676760104, 676760122,
676760256, 676760286, 676760310, 676760334, 676760420, 676760650, 676760774, 676760916, 676760920, 676760952, 676760996, 676761086, 676761098, 676761166, 676761178, 676761194, 676761196, 676761206, 676761228, 676761248, 676761258, 676761268, 676761272, 676761278, 676761324,
676761368, 676761380, 676761416, 676761580, 676761622, 676761626, 676761636, 676761670, 676761678, 676761680, 676761682, 676761684, 676761822, 676761828, 676761840, 676761844, 676761940, 676761964, 676761990, 676762024, 676762026, 676762032, 676762066, 676762080, 676762138,
676762210, 676762214, 676762294, 676762298, 676762386, 676762398, 676762412, 676762428, 676762544, 676762550, 676762664, 676762870, 676762942, 676762988, 676762992, 676763052, 676763190, 676763192, 676763212, 676763312, 676763368, 676763448, 676763490, 676763574, 676763578,
676763610, 676763644, 676763670, 676763698, 676763714, 676763732, 676763814, 676763912, 676763968, 676764082, 676764086, 676764176, 676764218, 676764306, 676764382, 676764392, 676764494, 676764500, 676764556, 676764580, 676764586, 676764620, 676764630, 676764656, 676764672,
676764724, 676764760, 676764856, 676764860, 676764900, 676764930, 676765082, 676765182, 676765332, 676765334, 676765348, 676765412, 676765422, 676765424, 676765448, 676765490, 676765494, 676765530, 676765564, 676765568, 676765612, 676765770, 676765784, 676765832, 676765882,
676765936, 676766072, 676766172, 676766238, 676766304, 676766310, 676766338, 676766434, 676766436, 676766514, 676766538, 676766574, 676766684, 676766730, 676766768, 676766784, 676766906, 676766922, 676766938, 676766976, 676767026, 676767046, 676767050, 676767098, 676767136,
676767138, 676767212, 676767244, 676767258, 676767264, 676767334, 676767372, 676767432, 676767462, 676767474, 676767482, 676767504, 676767516, 676767598, 676767622, 676767664, 676767704, 676767752, 676767778, 676767826, 676767848, 676767874, 676767890, 676767892, 676767904,
676767924, 676767942, 676767966, 676767988, 676768042, 676768104, 676768106, 676768188, 676768314, 676768354, 676768358, 676768404, 676768422, 676768426, 676768502, 676768530, 676768602, 676768618, 676768638, 676768650, 676768676, 676768688, 676768720, 676768732, 676768738,
676768794, 676768820, 676768956, 676768982, 676769046, 676769068, 676769090, 676769184, 676769202, 676769226, 676769242, 676769246, 676769252, 676769298, 676769316, 676769382, 676769424, 676769440, 676769462, 676769490, 676769504, 676769508, 676769562, 676769604, 676769630,
676769686, 676769692, 676769694, 676769772, 676769792, 676769802, 676769846, 676769854, 676769878, 676769972, 676769994, 676770054, 676770068, 676770130, 676770262, 676770296, 676770306, 676770336, 676770348, 676770360, 676770404, 676770432, 676770438, 676770472, 676770540,
676770674, 676770754, 676770798, 676770802, 676770846, 676770864, 676770868, 676770876, 676770894, 676770920, 676770938, 676770980, 676770990, 676771046, 676771084, 676771132, 676771180, 676771206, 676771234, 676771308, 676771348, 676771354, 676771368, 676771384, 676771416,
676771462, 676771480, 676771484, 676771496, 676771572, 676771604, 676771628, 676771630, 676771644, 676771664, 676771708, 676771716, 676771804, 676771808, 676771836, 676771846, 676771848, 676771850, 676771872, 676771892, 676772032, 676772072, 676772084, 676772148, 676772156,
676772172, 676772200, 676772204, 676772206, 676772286, 676772324, 676772350, 676772352, 676772364, 676772382, 676772440, 676772526, 676772542, 676772562, 676772584, 676772588, 676772642, 676772666, 676772766, 676772836, 676772838, 676772880, 676772882, 676772934, 676773004,
676773014, 676773074, 676773126, 676773140, 676773156, 676773216, 676773318, 676773346, 676773348, 676773450, 676773452, 676773492, 676773510, 676773636, 676773676, 676773810, 676773812, 676773878, 676773994, 676774040, 676774046, 676774048, 676774140, 676774206, 676774232,
676774236, 676774256, 676774258, 676774314, 676774326, 676774348, 676774416, 676774462, 676774480, 676774500, 676774506, 676774668, 676774676, 676774700, 676774836, 676774900, 676774904, 676774942, 676774946, 676774956, 676775020, 676775040, 676775174, 676775178, 676775206,
676775284, 676775324, 676775390, 676775468, 676775488, 676775492, 676775500, 676775528, 676775582, 676775628, 676775694, 676775728, 676775810, 676775812, 676775844, 676775848, 676775868, 676775936, 676776032, 676776166, 676776184, 676776202, 676776208, 676776260, 676776294,
676776424, 676776426, 676776476, 676776478, 676776480, 676776588, 676776692, 676776704, 676776756, 676776770, 676776802, 676776834, 676776850, 676776854, 676776864, 676776872, 676776884, 676776896, 676776944, 676776950, 676776966, 676776978, 676777020, 676777036, 676777076,
676777082, 676777134, 676777174, 676777180, 676777246, 676777286, 676777292, 676777298, 676777310, 676777374, 676777400, 676777454, 676777494, 676777570, 676777580, 676777630, 676777708, 676777754, 676777760, 676777764, 676777774, 676777796, 676777814, 676777846, 676777848,
676777880, 676778046, 676778078, 676778084, 676778134, 676778172, 676778186, 676778220, 676778276, 676778330, 676778446, 676778480, 676778508, 676778510, 676778530, 676778564, 676778594, 676778622, 676778624, 676778628, 676778636, 676778668, 676778688, 676778762, 676778800,
676778816, 676778920, 676778994, 676779002, 676779152, 676779184, 676779208, 676779214, 676779244, 676779262, 676779266, 676779272, 676779314, 676779318, 676779328, 676779334, 676779372, 676779388, 676779488, 676779560, 676779680, 676779690, 676779692, 676779728, 676779764,
676779770, 676779790, 676779798, 676779836, 676779868, 676779880, 676779902, 676779908, 676779938, 676780098, 676780194, 676780230, 676780236, 676780242, 676780336, 676780352, 676780382, 676780442, 676780514, 676780528, 676780540, 676780578, 676780588, 676780610, 676780618,
676780624, 676780848, 676780996, 676781088, 676781128, 676781130, 676781134, 676781164, 676781168, 676781214, 676781216, 676781218, 676781240, 676781258, 676781296, 676781346, 676781444, 676781482, 676781522, 676781534, 676781536, 676781704, 676781774, 676781858, 676781876,
676781948, 676782048, 676782064, 676782068, 676782160, 676782198, 676782252, 676782442, 676782462, 676782468, 676782482, 676782578, 676782598, 676782614, 676782658, 676782726, 676782766, 676782870, 676782886, 676782912, 676782924, 676782970, 676782990, 676783000, 676783162,
676783186, 676783194, 676783216, 676783240, 676783256, 676783282, 676783302, 676783304, 676783316, 676783328, 676783366, 676783372, 676783384, 676783390, 676783392, 676783408, 676783410, 676783424, 676783452, 676783516, 676783572, 676783620, 676783674, 676783800, 676783816,
676783882, 676783902, 676783922, 676783984, 676784000, 676784002, 676784010, 676784022, 676784024, 676784048, 676784114, 676784218, 676784232, 676784532, 676784602, 676784634, 676784722, 676784740, 676784832, 676784940, 676784982, 676785016, 676785058, 676785080, 676785192,
676785304, 676785312, 676785338, 676785348, 676785390, 676785400, 676785402, 676785426, 676785440, 676785502, 676785506, 676785524, 676785530, 676785646, 676785648, 676785708, 676785852, 676785858, 676785906, 676785922, 676785924, 676785936, 676786040, 676786080, 676786086,
676786206, 676786224, 676786318, 676786348, 676786376, 676786398, 676786432, 676786452, 676786486, 676786532, 676786558, 676786562, 676786566, 676786570, 676786572, 676786774, 676786832, 676786864, 676786902, 676786932, 676786998, 676787072, 676787172, 676787174, 676787354,
676787356, 676787384, 676787454, 676787482, 676787522, 676787528, 676787538, 676787562, 676787572, 676787614, 676787652, 676787654, 676787666, 676787684, 676787690, 676787720, 676787722, 676787724, 676787730, 676787742, 676787994, 676788004, 676788044, 676788052, 676788106,
676788190, 676788192, 676788234, 676788242, 676788256, 676788292, 676788298, 676788344, 676788348, 676788420, 676788434, 676788460, 676788466, 676788482, 676788580, 676788584, 676788596, 676788634, 676788686, 676788696, 676788734, 676788746, 676788748, 676788768, 676788780,
676788866, 676788888, 676788908, 676789040, 676789062, 676789090, 676789190, 676789348, 676789354, 676789414, 676789470, 676789560, 676789806, 676789826, 676789842, 676789878, 676790024, 676790046, 676790064, 676790076, 676790080, 676790222, 676790224, 676790234, 676790258,
676790324, 676790326, 676790336, 676790346, 676790348, 676790358, 676790448, 676790476, 676790588, 676790616, 676790658, 676790676, 676790706, 676790720, 676790728, 676790906, 676790930, 676790932, 676790988, 676791004, 676791016, 676791066, 676791070, 676791142, 676791196,
676791214, 676791250, 676791258, 676791282, 676791288, 676791296, 676791320, 676791326, 676791328, 676791358, 676791372, 676791478, 676791520, 676791532, 676791580, 676791584, 676791586, 676791702, 676791734, 676791812, 676791830, 676791888, 676791900, 676792004, 676792048,
676792086, 676792154, 676792266, 676792312, 676792440, 676792478, 676792496, 676792718, 676792720, 676792734, 676792742, 676792864, 676792868, 676792940, 676792950, 676792980, 676792986, 676793034, 676793040, 676793042, 676793058, 676793090, 676793136, 676793158, 676793162,
676793212, 676793254, 676793272, 676793394, 676793486, 676793546, 676793552, 676793736, 676793760, 676793800, 676793836, 676793866, 676793882, 676793916, 676794010, 676794030, 676794046, 676794158, 676794192, 676794278, 676794282, 676794300, 676794360, 676794408, 676794464,
676794482, 676794580, 676794582, 676794608, 676794674, 676794700, 676794704, 676794732, 676794826, 676794930, 676794956, 676794968, 676795018, 676795044
